2-deoxy-D-ribose 1-phosphate degradation in Neobacillus notoginsengisoli

Class: Carbohydrate degradation. Proteins placed by automatic annotation (unreviewed entries).

Sub-pathway: D-glyceraldehyde 3-phosphate and acetaldehyde from 2-deoxy-alpha-D-ribose 1-phosphate
Step 2 of 2: deoxyribose-phosphate aldolase (EC 4.1.2.4). Genes: deoC (D1B31_19640, A0A417YKW6)
  2-deoxy-D-ribose 5-phosphate = D-glyceraldehyde 3-phosphate + acetaldehyde [RHEA:12821]
